EMBL GEMs Desulfofustis glycolicus DSM 9705: Exchange and demand reactions
Organism: Desulfofustis glycolicus DSM 9705
128 reactions.

Boundary reactions, extracellular space, both ways: D-Glucose; H2O; Meso-2,6-Diaminoheptanedioate; H+; Bicarbonate; 2-Phosphoglycolate; L-Leucine; 3-Methylbutanoic acid; 4-Hydroxybenzoate; L-Alanine; Chloride; 5-Methylthio-D-ribose; L Arabinitol; Acetoacetate; Acetaldehyde; Acetate; Phosphate; Ammonium; Adenine; D-Alanyl-D-alanine; L-Asparagine; D-Alanine; L-Glutamine; Glycine; L-Serine; L-Arginine; Maltose; Maltotriose; N-Acetyl-D-glucosamine(anhydrous)N-Acetylmuramic acid; Fe3+; L-Lysine; Ornithine; Potassium; L-Proline; Methanol; Butanesulfonate; Butyrate (n-C4:0); Calcium; Choline sulfate; Citrate; Magnesium; Mn2+; Co2+; Zinc; Succinate; Formate; CO2; Cu2+; Cu+; O2; L-Glutamate; Decanoate (n-C10:0); D-Serine; D-Galacturonate; Ethanol; H2; Fe2+; Enterochelin; Fe-enterobactin; Formamide; Folate; Sn-Glycero-3-phosphocholine; Sn-Glycero-3-phosphoethanolamine; L-Galactonate; D Galactarate; D-Galactarate; Galactitol; D-Glucuronate; Glycine betaine; Glycerol; 3-hydroxy tetradecanoate (n-C14:0); 4-Amino-4-deoxy-L-arabinose modified core oligosaccharide lipid A (G. metallireducens, variant 1); 4-Amino-4-deoxy-L-arabinose modified core oligosaccharide lipid B (G. metallireducens, variant 1); 4-Amino-4-deoxy-L-arabinose modified core oligosaccharide lipid A (G. metallireducens, variant 2); Guanine; Hydrogen sulfide; L-Histidine; 4-Hydroxyphenylacetate; Hypoxanthine; Hexanoate (n-C6:0); Isobutyrate; Indole 3 acetaldehyde; L-Isoleucine; KDO(2)-lipid IV(A); KDO(2)-lipid IV(B); KDO(2)-lipid (A); KDO(2)-lipid (B); D-Malate; D-Mannose 6-phosphate; L-Methionine; Molybdate; Undecaprenyl-diphospho-N-acetylmuramoyl-(N-acetylglucosamine)-L-ala-D-glu-meso-2,6-diaminopimeloyl-D-ala-D-ala; Methanesulfonate; Nitrite; Nitrate; Nitric oxide; Undecaprenyl diphosphate galactose-rhamnose-mannose-abequose-acetyl; Octanoate (n-C8:0); Phenylacetic acid; (R)-Pantothenate; Propionate (n-C3:0); L-Prolinylglycine; Putrescine; Pyruvate; Sulfate; L-Valine; Spermidine; D-Ribose; Salmochelin-S4-Fe-III; Salmochelin-S4; Sulfur; L-tartrate; Thiamin; Trimethylamine; Trimethylamine N-oxide; Toluene; Trehalose; Thiosulfate; Uracil; Xanthine; D-Xylose.
Boundary reactions, cytosol, leaves the system: 2-Octaprenyl-6-hydroxyphenol; 4-Hydroxy-benzyl alcohol; 5'-deoxyribose; Bis-molybdopterin guanine dinucleotide; Heme O; Lipoate (protein bound); Siroheme.